Nitrogen metabolism in Apolygus lucorum

Class: Energy metabolism. Proteins placed by automatic annotation (unreviewed entries).

Member: glutamate synthase (NADH) (EC 1.4.1.14). Genes: GE061_019514 (A0A6A4JZE6)
  2 L-glutamate + NAD(+) = L-glutamine + 2-oxoglutarate + NADH + H(+) [RHEA:13753]
